Oryzalide A biosynthesis

Organism: Panicum hallii ("FIL2")
Source: Plant Reactome R-PHA-9610720; GO: diterpene phytoalexin biosynthetic process (GO:0051502)

Inferred computationally, by protein orthology, from the curated rice pathway; names of forms and residue numbers follow that pathway's proteins.

Parent pathway: Secondary metabolism

Steps:

Step 1. ent-2alpha-hydroxyisokaurene biosynthesis
Inputs: NADPH + O2 + ent-isokaurene
Outputs: H2O + NADP+ + ent-2α-hydroxyisokaurene
Location: plastid stroma
Catalyst: Homologues of ent-isokaurene C2-hydroxylase [plastid membrane], ent-isokaurene C2-hydroxylase activity (EC 1.14.14.76)
Where:
  ent-2α-hydroxyisokaurene = 2beta-hydroxy-ent-isokaurene
  Homologues of ent-isokaurene C2-hydroxylase = any of GQ55_9G233600, GQ55_1G271500, GQ55_1G271300

Members (3): GQ55_1G271300, GQ55_1G271500, GQ55_9G233600